L-histidine biosynthesis in Thermobacillus composti KWC4

Class: Amino-acid biosynthesis. Proteins placed by automatic annotation (unreviewed entries).

Sub-pathway: L-histidine from 5-phospho-alpha-D-ribose 1-diphosphate
Step 1 of 9: ATP phosphoribosyltransferase (EC 2.4.2.17). Genes: hisG (Theco_3509, L0EH05)
  1-(5-phospho-beta-D-ribosyl)-ATP + diphosphate = 5-phospho-alpha-D-ribose 1-diphosphate + ATP [RHEA:18473]
Step 3 of 9: phosphoribosyl-AMP cyclohydrolase (EC 3.5.4.19); phosphoribosyl-ATP diphosphatase (EC 3.6.1.31). Genes: hisI (Theco_3504, L0EH00)
  1-(5-phospho-beta-D-ribosyl)-5'-AMP + H2O = 1-(5-phospho-beta-D-ribosyl)-5-[(5-phospho-beta-D-ribosylamino)methylideneamino]imidazole-4-carboxamide [RHEA:20049]
  1-(5-phospho-beta-D-ribosyl)-ATP + H2O = 1-(5-phospho-beta-D-ribosyl)-5'-AMP + diphosphate + H(+) [RHEA:22828]
Step 5 of 9: imidazole glycerol-phosphate synthase (EC 4.3.2.10). Genes: hisF (Theco_3505, L0EIU2)
  5-[(5-phospho-1-deoxy-D-ribulos-1-ylimino)methylamino]-1-(5-phospho-beta-D-ribosyl)imidazole-4-carboxamide + L-glutamine = D-erythro-1-(imidazol-4-yl)glycerol 3-phosphate + 5-amino-1-(5-phospho-beta-D-ribosyl)imidazole-4-carboxamide + L-glutamate + H(+) [RHEA:24793]
Step 5 of 9: imidazole glycerol-phosphate synthase (EC 4.3.2.10); glutaminase (EC 3.5.1.2). Genes: hisH (Theco_3506, L0EJX0)
  5-[(5-phospho-1-deoxy-D-ribulos-1-ylimino)methylamino]-1-(5-phospho-beta-D-ribosyl)imidazole-4-carboxamide + L-glutamine = D-erythro-1-(imidazol-4-yl)glycerol 3-phosphate + 5-amino-1-(5-phospho-beta-D-ribosyl)imidazole-4-carboxamide + L-glutamate + H(+) [RHEA:24793]
  L-glutamine + H2O = L-glutamate + NH4(+) [RHEA:15889]
Step 6 of 9: imidazoleglycerol-phosphate dehydratase (EC 4.2.1.19). Genes: hisB (Theco_3507, L0EIM4)
  D-erythro-1-(imidazol-4-yl)glycerol 3-phosphate = 3-(imidazol-4-yl)-2-oxopropyl phosphate + H2O [RHEA:11040]
Step 7 of 9: histidinol-phosphate transaminase (EC 2.6.1.9). Genes: hisC (Theco_1839, L0EFP5)
  L-histidinol phosphate + 2-oxoglutarate = 3-(imidazol-4-yl)-2-oxopropyl phosphate + L-glutamate [RHEA:23744]
Step 8 of 9: histidinol-phosphatase (EC 3.1.3.15). Genes: Theco_2718 (L0EEV3), Theco_3503 (L0EIA1)
  L-histidinol phosphate + H2O = L-histidinol + phosphate [RHEA:14465]
Step 9 of 9: histidinol dehydrogenase (EC 1.1.1.23). Genes: hisD (Theco_3508, L0EIA6)
  L-histidinol + 2 NAD(+) + H2O = L-histidine + 2 NADH + 3 H(+) [RHEA:20641]

Not placed at a step:
Other members. Genes: hisZ (Theco_3510, L0EIU6)
